Protein biosynthesis > translation elongation > eEF5 poly-P/G elongation factor activity
Zoysia japonica ssp. nagirizaki, MapMan bin assignment (PLAZA 5.0)

Identifier: 17.5.3
Parent bin: Protein biosynthesis > translation elongation
Child terms with annotated genes: Protein biosynthesis > translation elongation > eEF5 poly-P/G elongation factor activity > poly-P/G elongation factor (eEF5/eIF5A) (4); Protein biosynthesis > translation elongation > eEF5 poly-P/G elongation factor activity > regulatory eEF5 hypusination (2)

Protein biosynthesis > translation elongation > eEF5 poly-P/G elongation factor activity > poly-P/G elongation factor (eEF5/eIF5A) (4):
- Zjn_sc00160.1.g00230.1.sm.mkhc
- Zjn_sc00013.1.g04840.1.sm.mkhc
- Zjn_sc00001.1.g04730.1.sm.mkhc
- Zjn_sc00014.1.g04900.1.sm.mkhc

Protein biosynthesis > translation elongation > eEF5 poly-P/G elongation factor activity > regulatory eEF5 hypusination (2):
Zjn_sc00007.1.g00630.1.sm.mkhc Zjn_sc00066.1.g00630.1.am.mkhc
